A KEGG organism pathway
Organism: Streptomyces caniscabiei (Prokaryotes > Bacteria > Actinomycetota > Streptomyces)
The steps and any description are KEGG's general ones. This genome's genes are matched to them by orthology.

Reaction sequence 1
Step 1: D-Fructose 6-phosphate => D-Glucosamine 6-phosphate. L-Glutamine + D-Fructose 6-phosphate <=> L-Glutamate + D-Glucosamine 6-phosphate (R00768, EC 2.6.1.16). Catalysed by glutamine---fructose-6-phosphate transaminase (isomerizing): glmS (IHE65_17290), glmS (IHE65_28410).
Step 2: D-Glucosamine 6-phosphate <=> alpha-D-Glucosamine 1-phosphate. alpha-D-Glucosamine 1-phosphate <=> D-Glucosamine 6-phosphate (R02060, EC 5.4.2.10). Catalysed by phosphoglucosamine mutase: glmM (IHE65_17325).
Step 3: alpha-D-Glucosamine 1-phosphate => N-Acetyl-alpha-D-glucosamine 1-phosphate. Acetyl-CoA + alpha-D-Glucosamine 1-phosphate <=> CoA + N-Acetyl-alpha-D-glucosamine 1-phosphate (R05332, EC 2.3.1.157). Catalysed by bifunctional UDP-N-acetylglucosamine pyrophosphorylase / glucosamine-1-phosphate N-acetyltransferase: glmU (IHE65_26655).
Step 4: N-Acetyl-alpha-D-glucosamine 1-phosphate => UDP-N-acetyl-alpha-D-glucosamine. UTP + N-Acetyl-alpha-D-glucosamine 1-phosphate <=> Diphosphate + UDP-N-acetyl-alpha-D-glucosamine (R00416, EC 2.7.7.23). Catalysed by bifunctional UDP-N-acetylglucosamine pyrophosphorylase / glucosamine-1-phosphate N-acetyltransferase: glmU.
Step 5: UDP-N-acetyl-alpha-D-glucosamine => UDP-N-acetyl-3-(1-carboxyvinyl)-D-glucosamine. Phosphoenolpyruvate + UDP-N-acetyl-alpha-D-glucosamine <=> UDP-N-acetyl-3-(1-carboxyvinyl)-D-glucosamine + Orthophosphate (R00660, EC 2.5.1.7). Catalysed by UDP-N-acetylglucosamine 1-carboxyvinyltransferase: IHE65_10465, murA (IHE65_27590), IHE65_23645.
Step 6: UDP-N-acetyl-3-(1-carboxyvinyl)-D-glucosamine => UDP-N-acetylmuramate. UDP-N-acetylmuramate + NAD+ <=> UDP-N-acetyl-3-(1-carboxyvinyl)-D-glucosamine + NADH + H+ (R03191, EC 1.3.1.98). Catalysed by UDP-N-acetylmuramate dehydrogenase: IHE65_17670. Alternatively: UDP-N-acetylmuramate + NADP+ <=> UDP-N-acetyl-3-(1-carboxyvinyl)-D-glucosamine + NADPH + H+ (R03192, EC 1.3.1.98). Catalysed by UDP-N-acetylmuramate dehydrogenase: IHE65_17670.

Reaction sequence 2
Step 1: alpha-D-Glucose => alpha-D-Glucose 6-phosphate. ATP + alpha-D-Glucose <=> ADP + alpha-D-Glucose 6-phosphate (R01786, EC 2.7.1.2). Catalysed by glucokinase: IHE65_08335, IHE65_41260, IHE65_33150. Alternatively: Polyphosphate + alpha-D-Glucose <=> Polyphosphate + alpha-D-Glucose 6-phosphate (R02189, EC 2.7.1.63). Catalysed by polyphosphate glucokinase: IHE65_15745.
Step 2: alpha-D-Glucose 6-phosphate <=> D-Glucose 1-phosphate. D-Glucose 1-phosphate <=> alpha-D-Glucose 6-phosphate (R00959, EC 5.4.2.2). Catalysed by phosphoglucomutase: pgm (IHE65_01970).
Step 3: D-Glucose 1-phosphate <=> UDP-glucose. UTP + D-Glucose 1-phosphate <=> Diphosphate + UDP-glucose (R00289, EC 2.7.7.9). Catalysed by UTP--glucose-1-phosphate uridylyltransferase: IHE65_43390, galU (IHE65_26250).

Reaction sequence 3
Step 1: D-Fructose 6-phosphate <=> D-Mannose 6-phosphate. D-Mannose 6-phosphate <=> D-Fructose 6-phosphate (R00772, EC 5.3.1.8). Catalysed by mannose-6-phosphate isomerase: manA (IHE65_27165).
Step 2: D-Mannose 6-phosphate <=> D-Mannose 1-phosphate (R01818, EC 5.4.2.8). Catalysed by phosphomannomutase: IHE65_27150, IHE65_16370; mannose-1-phosphate guanylyltransferase / phosphomannomutase: IHE65_37615.
Step 3: D-Mannose 1-phosphate <=> GDP-mannose. GTP + D-Mannose 1-phosphate <=> Diphosphate + GDP-mannose (R00885, EC 2.7.7.13). Catalysed by mannose-1-phosphate guanylyltransferase: IHE65_27095; mannose-1-phosphate guanylyltransferase / phosphomannomutase: IHE65_37615.

Reaction sequence 4
Step 1: alpha-D-Galactose => alpha-D-Galactose 1-phosphate. ATP + alpha-D-Galactose <=> ADP + alpha-D-Galactose 1-phosphate (R01092, EC 2.7.1.6). Catalysed by galactokinase: galK (IHE65_26575).
Step 2: alpha-D-Galactose 1-phosphate <=> UDP-alpha-D-galactose. UDP-glucose + alpha-D-Galactose 1-phosphate <=> D-Glucose 1-phosphate + UDP-alpha-D-galactose (R00955, EC 2.7.7.12). Catalysed by UDPglucose--hexose-1-phosphate uridylyltransferase: galT (IHE65_26565).

Further reactions
  UDP-glucose => UDP-glucuronate. UDP-glucose + H2O + 2 NAD+ <=> UDP-glucuronate + 2 NADH + 2 H+ (R00286, EC 1.1.1.22). Catalysed by UDPglucose 6-dehydrogenase: IHE65_27040.
  UDP-glucose <=> UDP-alpha-D-galactose (R00291, EC 5.1.3.2). Catalysed by UDP-glucose 4-epimerase: galE (IHE65_26570), galE (IHE65_27370), IHE65_18720, galE (IHE65_05760).
  D-Glucosamine 6-phosphate => D-Fructose 6-phosphate. D-Glucosamine 6-phosphate + H2O <=> D-Fructose 6-phosphate + Ammonia (R00765, EC 3.5.99.6). Catalysed by glucosamine-6-phosphate deaminase: nagB (IHE65_14135).
  Chitin => N-Acetyl-D-glucosamine. Chitin + H2O <=> N-Acetyl-D-glucosamine + Chitin (R01206, EC 3.2.1.14). Catalysed by chitinase: IHE65_37360, IHE65_13495.
  N-Acetyl-D-glucosamine 6-phosphate => D-Glucosamine 6-phosphate. N-Acetyl-D-glucosamine 6-phosphate + H2O <=> D-Glucosamine 6-phosphate + Acetate (R02059, EC 3.5.1.25). Catalysed by N-acetylglucosamine-6-phosphate deacetylase: nagA (IHE65_24675).
  N-Acetyl-D-glucosamine => N-Acetyl-D-glucosamine 6-phosphate. Protein N(pi)-phospho-L-histidine + N-Acetyl-D-glucosamine <=> Protein histidine + N-Acetyl-D-glucosamine 6-phosphate (R05199, EC 2.7.1.193). Catalysed by sugar PTS system EIIA component: IHE65_37590; N-acetylglucosamine PTS system EIICBA or EIICB component: IHE65_27795.
  Chitin => Chitobiose. Chitin + H2O <=> Chitobiose + Chitin (R02334, EC 3.2.1.14). Catalysed by chitinase: IHE65_37360, IHE65_13495.
  Chitobiose => N-Acetyl-D-glucosamine. Chitobiose + H2O <=> 2 N-Acetyl-D-glucosamine (R00022, EC 3.2.1.52). Catalysed by beta-N-acetylhexosaminidase: IHE65_38770, IHE65_14140, IHE65_28655; hexosaminidase: IHE65_27620, IHE65_16615, IHE65_28430.
  N-Acetylmuramic acid 6-phosphate <=> N-Acetyl-D-glucosamine 6-phosphate. (R)-Lactate + N-Acetyl-D-glucosamine 6-phosphate <=> N-Acetylmuramic acid 6-phosphate + H2O (R08555, EC 4.2.1.126). Catalysed by N-acetylmuramic acid 6-phosphate etherase: murQ (IHE65_24795).
  N-Acetylmuramate => N-Acetylmuramic acid 6-phosphate. N-Acetylmuramate + Protein N(pi)-phospho-L-histidine <=> N-Acetylmuramic acid 6-phosphate + Protein histidine (R08559, EC 2.7.1.192). Catalysed by sugar PTS system EIIA component: IHE65_37590.
  alpha-D-Glucose 6-phosphate <=> beta-D-Fructose 6-phosphate (R02740, EC 5.3.1.9). Catalysed by glucose-6-phosphate isomerase: pgi (IHE65_34280).
  alpha-D-Glucose 6-phosphate <=> D-Fructose 6-phosphate (R13199, EC 5.3.1.9). Catalysed by glucose-6-phosphate isomerase: pgi.
  D-Glucose 1-phosphate <=> ADP-glucose. ATP + D-Glucose 1-phosphate <=> Diphosphate + ADP-glucose (R00948, EC 2.7.7.27). Catalysed by glucose-1-phosphate adenylyltransferase: glgC (IHE65_05100).
  1,4-beta-D-Xylan => D-Xylose. D-Xylose + 1,4-beta-D-Xylan <=> 1,4-beta-D-Xylan + H2O (R01433, EC 3.2.1.37). Catalysed by xylan 1,4-beta-xylosidase: IHE65_43475, IHE65_40455, IHE65_09610.
  Arabinan => L-Arabinose. Arabinan + H2O <=> Arabinan + L-Arabinose (R01762, EC 3.2.1.55). Catalysed by alpha-L-arabinofuranosidase: IHE65_31240, IHE65_44425.
  GDP-L-fucose <=> GDP-4-dehydro-6-deoxy-D-mannose. GDP-L-fucose + NADP+ <=> GDP-4-dehydro-6-deoxy-D-mannose + NADPH + H+ (R05692, EC 1.1.1.271). Catalysed by GDP-L-fucose synthase: IHE65_07180.
  D-Fructose => D-Fructose 6-phosphate. ATP + D-Fructose <=> ADP + D-Fructose 6-phosphate (R00760, EC 2.7.1.4). Catalysed by fructokinase: IHE65_30760, IHE65_34195, IHE65_01880.
  D-Glucose => alpha-D-Glucose 6-phosphate. Protein N(pi)-phospho-L-histidine + D-Glucose <=> Protein histidine + alpha-D-Glucose 6-phosphate (R02738, EC 2.7.1.199). Catalysed by sugar PTS system EIIA component: IHE65_37590.

Other genes on the map
  IHE65_16520: N-acetylneuraminate synthase family protein [K01654; EC 2.5.1.56]
  IHE65_17110: nucleotide sugar dehydrogenase [K13015; EC 1.1.1.136]

Name of this pathway: Amino sugar and nucleotide sugar metabolism - Streptomyces caniscabiei
KEGG pathway scae00520
Class: Metabolism > Glycan biosynthesis and metabolism

Modules complete in this genome
  UDP-Glc biosynthesis, Glc => UDP-Glc (M00549)
  UDP-Gal biosynthesis, Gal => UDP-Gal (M00554)
  UDP-GlcNAc biosynthesis, prokaryotes, Fru-6P => UDP-GlcNAc (M00909)
  UDP-MurNAc biosynthesis, Fru-6P => UDP-MurNAc (M00995)
  GDP-Man biosynthesis, Fru-6P => GDP-Man (M01000)
